Regulon: SapurV1A.0016s0650 targets (part 2 of 2)
Species: Salix purpurea
Database: PlantRegMap
Method: promoter scan with the factor's binding motif, no further support

Genes with the motif in their promoter, continued:
SapurV1A.0447s0170, SapurV1A.0448s0120, SapurV1A.0449s0040, SapurV1A.0449s0110, SapurV1A.0449s0290, SapurV1A.0449s0300, SapurV1A.0450s0160, SapurV1A.0452s0090, SapurV1A.0453s0090, SapurV1A.0453s0130, SapurV1A.0455s0090, SapurV1A.0456s0030, SapurV1A.0457s0130, SapurV1A.0458s0300, SapurV1A.0459s0100, SapurV1A.0459s0130, SapurV1A.0459s0190, SapurV1A.0460s0070, SapurV1A.0460s0110, SapurV1A.0460s0180, SapurV1A.0460s0210, SapurV1A.0462s0110, SapurV1A.0463s0050, SapurV1A.0464s0120, SapurV1A.0464s0260,
SapurV1A.0467s0010, SapurV1A.0467s0020, SapurV1A.0468s0150, SapurV1A.0468s0350, SapurV1A.0469s0060, SapurV1A.0469s0070, SapurV1A.0469s0090, SapurV1A.0469s0160, SapurV1A.0470s0070, SapurV1A.0470s0120, SapurV1A.0471s0040, SapurV1A.0472s0180, SapurV1A.0472s0220, SapurV1A.0473s0040, SapurV1A.0473s0080, SapurV1A.0473s0130, SapurV1A.0474s0050, SapurV1A.0474s0080, SapurV1A.0475s0050, SapurV1A.0476s0060, SapurV1A.0477s0040, SapurV1A.0478s0210, SapurV1A.0480s0150, SapurV1A.0480s0200, SapurV1A.0480s0230,
SapurV1A.0480s0240, SapurV1A.0481s0020, SapurV1A.0481s0080, SapurV1A.0482s0030, SapurV1A.0484s0300, SapurV1A.0484s0340, SapurV1A.0485s0010, SapurV1A.0485s0080, SapurV1A.0488s0120, SapurV1A.0489s0130, SapurV1A.0490s0050, SapurV1A.0490s0060, SapurV1A.0490s0070, SapurV1A.0490s0080, SapurV1A.0492s0110, SapurV1A.0494s0160, SapurV1A.0495s0020, SapurV1A.0495s0080, SapurV1A.0497s0010, SapurV1A.0498s0120, SapurV1A.0500s0190, SapurV1A.0500s0240, SapurV1A.0500s0280, SapurV1A.0504s0300, SapurV1A.0505s0150,
SapurV1A.0507s0080, SapurV1A.0507s0090, SapurV1A.0508s0070, SapurV1A.0509s0070, SapurV1A.0511s0180, SapurV1A.0514s0100, SapurV1A.0514s0300, SapurV1A.0516s0060, SapurV1A.0516s0080, SapurV1A.0517s0050, SapurV1A.0518s0060, SapurV1A.0518s0270, SapurV1A.0520s0090, SapurV1A.0521s0070, SapurV1A.0521s0120, SapurV1A.0523s0100, SapurV1A.0524s0140, SapurV1A.0525s0140, SapurV1A.0527s0130, SapurV1A.0527s0190, SapurV1A.0527s0220, SapurV1A.0528s0010, SapurV1A.0528s0020, SapurV1A.0532s0070, SapurV1A.0532s0120,
SapurV1A.0532s0140, SapurV1A.0533s0190, SapurV1A.0534s0010, SapurV1A.0534s0050, SapurV1A.0534s0060, SapurV1A.0534s0100, SapurV1A.0534s0170, SapurV1A.0534s0270, SapurV1A.0535s0030, SapurV1A.0538s0090, SapurV1A.0538s0110, SapurV1A.0539s0090, SapurV1A.0540s0030, SapurV1A.0541s0020, SapurV1A.0543s0120, SapurV1A.0543s0210, SapurV1A.0543s0240, SapurV1A.0543s0250, SapurV1A.0544s0160, SapurV1A.0544s0270, SapurV1A.0546s0030, SapurV1A.0547s0010, SapurV1A.0548s0130, SapurV1A.0550s0010, SapurV1A.0550s0260,
SapurV1A.0551s0050, SapurV1A.0554s0090, SapurV1A.0554s0100, SapurV1A.0554s0160, SapurV1A.0554s0270, SapurV1A.0555s0040, SapurV1A.0557s0240, SapurV1A.0557s0290, SapurV1A.0559s0110, SapurV1A.0559s0200, SapurV1A.0559s0210, SapurV1A.0559s0340, SapurV1A.0561s0140, SapurV1A.0561s0150, SapurV1A.0563s0050, SapurV1A.0565s0060, SapurV1A.0566s0040, SapurV1A.0566s0130, SapurV1A.0572s0020, SapurV1A.0572s0030, SapurV1A.0573s0160, SapurV1A.0573s0180, SapurV1A.0574s0030, SapurV1A.0575s0040, SapurV1A.0577s0060,
SapurV1A.0577s0160, SapurV1A.0577s0220, SapurV1A.0578s0120, SapurV1A.0579s0130, SapurV1A.0580s0230, SapurV1A.0586s0090, SapurV1A.0586s0190, SapurV1A.0587s0100, SapurV1A.0589s0010, SapurV1A.0589s0020, SapurV1A.0589s0070, SapurV1A.0589s0140, SapurV1A.0592s0040, SapurV1A.0594s0050, SapurV1A.0599s0040, SapurV1A.0599s0050, SapurV1A.0599s0070, SapurV1A.0599s0100, SapurV1A.0604s0010, SapurV1A.0604s0150, SapurV1A.0606s0020, SapurV1A.0606s0050, SapurV1A.0606s0090, SapurV1A.0606s0130, SapurV1A.0607s0010,
SapurV1A.0609s0150, SapurV1A.0609s0170, SapurV1A.0610s0030, SapurV1A.0610s0110, SapurV1A.0611s0190, SapurV1A.0613s0190, SapurV1A.0614s0130, SapurV1A.0616s0090, SapurV1A.0617s0070, SapurV1A.0621s0190, SapurV1A.0629s0160, SapurV1A.0633s0070, SapurV1A.0633s0090, SapurV1A.0633s0200, SapurV1A.0634s0060, SapurV1A.0634s0110, SapurV1A.0635s0030, SapurV1A.0635s0120, SapurV1A.0637s0050, SapurV1A.0637s0060, SapurV1A.0637s0080, SapurV1A.0637s0190, SapurV1A.0637s0200, SapurV1A.0637s0220, SapurV1A.0638s0050,
SapurV1A.0639s0020, SapurV1A.0641s0020, SapurV1A.0642s0050, SapurV1A.0643s0150, SapurV1A.0643s0210, SapurV1A.0643s0230, SapurV1A.0644s0020, SapurV1A.0644s0070, SapurV1A.0647s0120, SapurV1A.0654s0060, SapurV1A.0655s0170, SapurV1A.0656s0020, SapurV1A.0656s0160, SapurV1A.0656s0170, SapurV1A.0656s0190, SapurV1A.0656s0200, SapurV1A.0658s0010, SapurV1A.0660s0060, SapurV1A.0660s0110, SapurV1A.0661s0010, SapurV1A.0664s0120, SapurV1A.0667s0210, SapurV1A.0668s0040, SapurV1A.0668s0170, SapurV1A.0668s0180,
SapurV1A.0669s0040, SapurV1A.0673s0060, SapurV1A.0675s0060, SapurV1A.0675s0080, SapurV1A.0675s0140, SapurV1A.0676s0180, SapurV1A.0678s0010, SapurV1A.0679s0100, SapurV1A.0680s0070, SapurV1A.0682s0080, SapurV1A.0684s0030, SapurV1A.0684s0120, SapurV1A.0699s0030, SapurV1A.0699s0210, SapurV1A.0699s0280, SapurV1A.0701s0060, SapurV1A.0701s0070, SapurV1A.0701s0110, SapurV1A.0702s0050, SapurV1A.0702s0090, SapurV1A.0703s0100, SapurV1A.0705s0040, SapurV1A.0705s0050, SapurV1A.0707s0120, SapurV1A.0709s0070,
SapurV1A.0709s0080, SapurV1A.0709s0120, SapurV1A.0710s0200, SapurV1A.0720s0020, SapurV1A.0721s0090, SapurV1A.0722s0110, SapurV1A.0722s0230, SapurV1A.0725s0130, SapurV1A.0725s0150, SapurV1A.0726s0050, SapurV1A.0727s0060, SapurV1A.0727s0080, SapurV1A.0728s0200, SapurV1A.0728s0220, SapurV1A.0729s0010, SapurV1A.0729s0040, SapurV1A.0732s0090, SapurV1A.0733s0010, SapurV1A.0734s0150, SapurV1A.0735s0010, SapurV1A.0735s0130, SapurV1A.0735s0190, SapurV1A.0738s0050, SapurV1A.0739s0200, SapurV1A.0742s0010,
SapurV1A.0742s0100, SapurV1A.0744s0120, SapurV1A.0750s0170, SapurV1A.0751s0110, SapurV1A.0751s0130, SapurV1A.0751s0150, SapurV1A.0755s0030, SapurV1A.0756s0070, SapurV1A.0757s0120, SapurV1A.0758s0030, SapurV1A.0759s0130, SapurV1A.0761s0090, SapurV1A.0762s0170, SapurV1A.0765s0030, SapurV1A.0765s0050, SapurV1A.0766s0210, SapurV1A.0769s0140, SapurV1A.0770s0050, SapurV1A.0772s0020, SapurV1A.0772s0070, SapurV1A.0775s0030, SapurV1A.0775s0220, SapurV1A.0777s0050, SapurV1A.0782s0060, SapurV1A.0782s0080,
SapurV1A.0783s0080, SapurV1A.0783s0090, SapurV1A.0783s0180, SapurV1A.0784s0080, SapurV1A.0784s0180, SapurV1A.0786s0080, SapurV1A.0787s0010, SapurV1A.0787s0040, SapurV1A.0787s0100, SapurV1A.0788s0140, SapurV1A.0790s0040, SapurV1A.0793s0090, SapurV1A.0793s0100, SapurV1A.0794s0100, SapurV1A.0797s0140, SapurV1A.0799s0010, SapurV1A.0799s0040, SapurV1A.0801s0050, SapurV1A.0801s0170, SapurV1A.0802s0090, SapurV1A.0802s0140, SapurV1A.0802s0150, SapurV1A.0803s0030, SapurV1A.0805s0110, SapurV1A.0806s0140,
SapurV1A.0807s0040, SapurV1A.0808s0160, SapurV1A.0809s0120, SapurV1A.0810s0040, SapurV1A.0810s0080, SapurV1A.0810s0180, SapurV1A.0812s0030, SapurV1A.0818s0070, SapurV1A.0819s0070, SapurV1A.0819s0090, SapurV1A.0823s0110, SapurV1A.0827s0020, SapurV1A.0833s0100, SapurV1A.0834s0180, SapurV1A.0838s0010, SapurV1A.0838s0030, SapurV1A.0838s0060, SapurV1A.0839s0120, SapurV1A.0841s0070, SapurV1A.0841s0160, SapurV1A.0842s0050, SapurV1A.0843s0100, SapurV1A.0848s0040, SapurV1A.0849s0030, SapurV1A.0850s0110,
SapurV1A.0851s0080, SapurV1A.0853s0040, SapurV1A.0855s0030, SapurV1A.0856s0020, SapurV1A.0856s0090, SapurV1A.0857s0040, SapurV1A.0860s0040, SapurV1A.0860s0180, SapurV1A.0861s0140, SapurV1A.0863s0050, SapurV1A.0863s0080, SapurV1A.0863s0160, SapurV1A.0864s0090, SapurV1A.0866s0040, SapurV1A.0867s0110, SapurV1A.0870s0010, SapurV1A.0870s0030, SapurV1A.0870s0080, SapurV1A.0871s0060, SapurV1A.0874s0030, SapurV1A.0874s0040, SapurV1A.0878s0120, SapurV1A.0878s0130, SapurV1A.0878s0140, SapurV1A.0878s0200,
SapurV1A.0881s0130, SapurV1A.0882s0050, SapurV1A.0883s0030, SapurV1A.0883s0050, SapurV1A.0886s0100, SapurV1A.0886s0110, SapurV1A.0888s0160, SapurV1A.0893s0070, SapurV1A.0894s0160, SapurV1A.0896s0140, SapurV1A.0900s0010, SapurV1A.0901s0090, SapurV1A.0905s0030, SapurV1A.0905s0050, SapurV1A.0908s0040, SapurV1A.0909s0130, SapurV1A.0909s0150, SapurV1A.0910s0230, SapurV1A.0911s0090, SapurV1A.0913s0030, SapurV1A.0913s0090, SapurV1A.0914s0090, SapurV1A.0916s0030, SapurV1A.0918s0130, SapurV1A.0920s0150,
SapurV1A.0920s0170, SapurV1A.0920s0190, SapurV1A.0920s0210, SapurV1A.0923s0020, SapurV1A.0924s0050, SapurV1A.0924s0130, SapurV1A.0927s0040, SapurV1A.0927s0070, SapurV1A.0927s0080, SapurV1A.0928s0030, SapurV1A.0928s0110, SapurV1A.0930s0070, SapurV1A.0931s0050, SapurV1A.0932s0010, SapurV1A.0933s0210, SapurV1A.0936s0050, SapurV1A.0937s0020, SapurV1A.0937s0140, SapurV1A.0942s0060, SapurV1A.0942s0080, SapurV1A.0943s0120, SapurV1A.0945s0050, SapurV1A.0945s0070, SapurV1A.0947s0010, SapurV1A.0947s0060,
SapurV1A.0948s0160, SapurV1A.0957s0070, SapurV1A.0958s0160, SapurV1A.0959s0070, SapurV1A.0960s0110, SapurV1A.0961s0040, SapurV1A.0968s0020, SapurV1A.0971s0070, SapurV1A.0971s0080, SapurV1A.0971s0160, SapurV1A.0972s0020, SapurV1A.0973s0070, SapurV1A.0973s0110, SapurV1A.0974s0090, SapurV1A.0976s0020, SapurV1A.0977s0020, SapurV1A.0978s0070, SapurV1A.0978s0090, SapurV1A.0984s0040, SapurV1A.0986s0020, SapurV1A.0987s0020, SapurV1A.0987s0040, SapurV1A.0990s0020, SapurV1A.0991s0010, SapurV1A.0993s0030,
SapurV1A.0993s0050, SapurV1A.0993s0070, SapurV1A.0995s0040, SapurV1A.0995s0050, SapurV1A.0996s0050, SapurV1A.0997s0010, SapurV1A.0997s0100, SapurV1A.1002s0040, SapurV1A.1007s0040, SapurV1A.1008s0020, SapurV1A.1018s0020, SapurV1A.1018s0140, SapurV1A.1022s0110, SapurV1A.1023s0040, SapurV1A.1023s0130, SapurV1A.1026s0120, SapurV1A.1026s0130, SapurV1A.1031s0080, SapurV1A.1034s0100, SapurV1A.1035s0010, SapurV1A.1036s0040, SapurV1A.1038s0100, SapurV1A.1044s0110, SapurV1A.1048s0040, SapurV1A.1055s0010,
SapurV1A.1055s0170, SapurV1A.1057s0040, SapurV1A.1061s0020, SapurV1A.1068s0020, SapurV1A.1068s0050, SapurV1A.1068s0090, SapurV1A.1068s0110, SapurV1A.1069s0060, SapurV1A.1070s0180, SapurV1A.1076s0020, SapurV1A.1078s0030, SapurV1A.1079s0040, SapurV1A.1079s0050, SapurV1A.1081s0010, SapurV1A.1081s0020, SapurV1A.1082s0060, SapurV1A.1085s0080, SapurV1A.1087s0010, SapurV1A.1091s0010, SapurV1A.1092s0070, SapurV1A.1092s0100, SapurV1A.1093s0050, SapurV1A.1093s0130, SapurV1A.1095s0060, SapurV1A.1096s0050,
SapurV1A.1098s0110, SapurV1A.1100s0120, SapurV1A.1101s0040, SapurV1A.1102s0050, SapurV1A.1103s0030, SapurV1A.1105s0020, SapurV1A.1105s0130, SapurV1A.1107s0080, SapurV1A.1116s0150, SapurV1A.1117s0040, SapurV1A.1117s0060, SapurV1A.1122s0090, SapurV1A.1124s0100, SapurV1A.1129s0070, SapurV1A.1138s0080, SapurV1A.1139s0010, SapurV1A.1142s0050, SapurV1A.1143s0040, SapurV1A.1143s0060, SapurV1A.1148s0050, SapurV1A.1150s0170, SapurV1A.1150s0180, SapurV1A.1151s0120, SapurV1A.1154s0090, SapurV1A.1155s0050,
SapurV1A.1156s0170, SapurV1A.1160s0060, SapurV1A.1164s0050, SapurV1A.1164s0120, SapurV1A.1165s0010, SapurV1A.1168s0020, SapurV1A.1170s0060, SapurV1A.1172s0040, SapurV1A.1172s0070, SapurV1A.1172s0100, SapurV1A.1173s0010, SapurV1A.1175s0040, SapurV1A.1175s0050, SapurV1A.1175s0060, SapurV1A.1176s0030, SapurV1A.1186s0010, SapurV1A.1186s0100, SapurV1A.1188s0140, SapurV1A.1189s0070, SapurV1A.1191s0010, SapurV1A.1191s0020, SapurV1A.1194s0080, SapurV1A.1197s0070, SapurV1A.1197s0160, SapurV1A.1204s0060,
SapurV1A.1207s0050, SapurV1A.1210s0070, SapurV1A.1210s0080, SapurV1A.1212s0170, SapurV1A.1215s0030, SapurV1A.1218s0140, SapurV1A.1220s0010, SapurV1A.1223s0030, SapurV1A.1223s0060, SapurV1A.1225s0060, SapurV1A.1225s0070, SapurV1A.1226s0020, SapurV1A.1226s0030, SapurV1A.1226s0040, SapurV1A.1226s0080, SapurV1A.1227s0020, SapurV1A.1229s0020, SapurV1A.1229s0060, SapurV1A.1230s0010, SapurV1A.1231s0030, SapurV1A.1231s0040, SapurV1A.1233s0030, SapurV1A.1233s0040, SapurV1A.1233s0060, SapurV1A.1237s0120,
SapurV1A.1238s0090, SapurV1A.1240s0100, SapurV1A.1241s0010, SapurV1A.1241s0120, SapurV1A.1243s0030, SapurV1A.1248s0050, SapurV1A.1248s0060, SapurV1A.1249s0010, SapurV1A.1249s0090, SapurV1A.1249s0110, SapurV1A.1249s0160, SapurV1A.1253s0090, SapurV1A.1253s0150, SapurV1A.1256s0050, SapurV1A.1260s0050, SapurV1A.1262s0070, SapurV1A.1263s0060, SapurV1A.1264s0090, SapurV1A.1268s0020, SapurV1A.1269s0010, SapurV1A.1278s0050, SapurV1A.1284s0060, SapurV1A.1285s0040, SapurV1A.1286s0070, SapurV1A.1295s0010,
SapurV1A.1295s0030, SapurV1A.1299s0040, SapurV1A.1300s0060, SapurV1A.1301s0010, SapurV1A.1313s0100, SapurV1A.1313s0110, SapurV1A.1315s0020, SapurV1A.1318s0090, SapurV1A.1323s0040, SapurV1A.1326s0030, SapurV1A.1329s0050, SapurV1A.1329s0060, SapurV1A.1333s0040, SapurV1A.1336s0060, SapurV1A.1339s0040, SapurV1A.1344s0020, SapurV1A.1346s0080, SapurV1A.1349s0060, SapurV1A.1352s0050, SapurV1A.1353s0030, SapurV1A.1354s0010, SapurV1A.1356s0010, SapurV1A.1357s0070, SapurV1A.1361s0050, SapurV1A.1365s0010,
SapurV1A.1366s0020, SapurV1A.1370s0030, SapurV1A.1370s0090, SapurV1A.1374s0010, SapurV1A.1377s0080, SapurV1A.1378s0050, SapurV1A.1379s0020, SapurV1A.1382s0020, SapurV1A.1385s0040, SapurV1A.1386s0040, SapurV1A.1388s0100, SapurV1A.1390s0070, SapurV1A.1394s0040, SapurV1A.1400s0050, SapurV1A.1403s0020, SapurV1A.1406s0050, SapurV1A.1408s0010, SapurV1A.1408s0030, SapurV1A.1409s0020, SapurV1A.1409s0140, SapurV1A.1412s0130, SapurV1A.1419s0050, SapurV1A.1427s0060, SapurV1A.1428s0010, SapurV1A.1428s0120,
SapurV1A.1429s0040, SapurV1A.1430s0020, SapurV1A.1430s0040, SapurV1A.1433s0030, SapurV1A.1436s0020, SapurV1A.1438s0030, SapurV1A.1440s0080, SapurV1A.1446s0020, SapurV1A.1447s0060, SapurV1A.1450s0070, SapurV1A.1453s0030, SapurV1A.1459s0050, SapurV1A.1460s0020, SapurV1A.1460s0090, SapurV1A.1463s0110, SapurV1A.1464s0030, SapurV1A.1467s0030, SapurV1A.1467s0040, SapurV1A.1469s0030, SapurV1A.1485s0050, SapurV1A.1494s0030, SapurV1A.1496s0020, SapurV1A.1519s0020, SapurV1A.1521s0020, SapurV1A.1531s0080,
SapurV1A.1532s0010, SapurV1A.1533s0030, SapurV1A.1533s0100, SapurV1A.1535s0020, SapurV1A.1537s0020, SapurV1A.1539s0020, SapurV1A.1540s0020, SapurV1A.1543s0020, SapurV1A.1550s0050, SapurV1A.1555s0010, SapurV1A.1555s0090, SapurV1A.1557s0030, SapurV1A.1565s0010, SapurV1A.1571s0060, SapurV1A.1572s0030, SapurV1A.1573s0060, SapurV1A.1573s0070, SapurV1A.1574s0010, SapurV1A.1584s0020, SapurV1A.1587s0020, SapurV1A.1591s0030, SapurV1A.1592s0020, SapurV1A.1594s0040, SapurV1A.1596s0030, SapurV1A.1602s0010,
SapurV1A.1603s0010, SapurV1A.1603s0050, SapurV1A.1603s0060, SapurV1A.1603s0070, SapurV1A.1604s0040, SapurV1A.1610s0040, SapurV1A.1615s0100, SapurV1A.1616s0030, SapurV1A.1617s0050, SapurV1A.1617s0060, SapurV1A.1617s0070, SapurV1A.1619s0020, SapurV1A.1620s0010, SapurV1A.1621s0010, SapurV1A.1622s0040, SapurV1A.1623s0030, SapurV1A.1623s0100, SapurV1A.1625s0020, SapurV1A.1625s0030, SapurV1A.1625s0040, SapurV1A.1630s0020, SapurV1A.1638s0100, SapurV1A.1638s0110, SapurV1A.1643s0010, SapurV1A.1656s0020,
SapurV1A.1662s0020, SapurV1A.1667s0040, SapurV1A.1668s0050, SapurV1A.1671s0070, SapurV1A.1671s0080, SapurV1A.1671s0090, SapurV1A.1672s0020, SapurV1A.1672s0040, SapurV1A.1675s0010, SapurV1A.1675s0030, SapurV1A.1676s0070, SapurV1A.1679s0020, SapurV1A.1682s0020, SapurV1A.1683s0090, SapurV1A.1685s0050, SapurV1A.1691s0010, SapurV1A.1694s0070, SapurV1A.1696s0010, SapurV1A.1703s0030, SapurV1A.1721s0020, SapurV1A.1729s0020, SapurV1A.1730s0030, SapurV1A.1732s0070, SapurV1A.1739s0050, SapurV1A.1741s0020,
SapurV1A.1744s0060, SapurV1A.1751s0020, SapurV1A.1759s0040, SapurV1A.1769s0020, SapurV1A.1770s0010, SapurV1A.1770s0020, SapurV1A.1773s0030, SapurV1A.1774s0030, SapurV1A.1778s0020, SapurV1A.1781s0010, SapurV1A.1798s0030, SapurV1A.1808s0010, SapurV1A.1809s0010, SapurV1A.1809s0060, SapurV1A.1810s0040, SapurV1A.1811s0010, SapurV1A.1814s0020, SapurV1A.1819s0050, SapurV1A.1833s0020, SapurV1A.1835s0030, SapurV1A.1835s0040, SapurV1A.1837s0030, SapurV1A.1839s0060, SapurV1A.1851s0020, SapurV1A.1851s0040,
SapurV1A.1854s0020, SapurV1A.1862s0030, SapurV1A.1862s0040, SapurV1A.1866s0020, SapurV1A.1870s0010, SapurV1A.1874s0030, SapurV1A.1880s0070, SapurV1A.1884s0020, SapurV1A.1887s0050, SapurV1A.1888s0030, SapurV1A.1892s0030, SapurV1A.1897s0070, SapurV1A.1911s0030, SapurV1A.1911s0040, SapurV1A.1923s0010, SapurV1A.1924s0040, SapurV1A.1926s0030, SapurV1A.1929s0060, SapurV1A.1934s0040, SapurV1A.1938s0010, SapurV1A.1942s0010, SapurV1A.1946s0020, SapurV1A.1953s0010, SapurV1A.1958s0010, SapurV1A.1958s0020,
SapurV1A.1964s0020, SapurV1A.1972s0030, SapurV1A.1981s0030, SapurV1A.1981s0040, SapurV1A.1985s0020, SapurV1A.1991s0040, SapurV1A.1999s0040, SapurV1A.2003s0050, SapurV1A.2015s0010, SapurV1A.2016s0020, SapurV1A.2028s0030, SapurV1A.2030s0020, SapurV1A.2036s0040, SapurV1A.2038s0010, SapurV1A.2041s0020, SapurV1A.2050s0050, SapurV1A.2053s0010, SapurV1A.2062s0050, SapurV1A.2065s0030, SapurV1A.2067s0010, SapurV1A.2070s0010, SapurV1A.2070s0020, SapurV1A.2080s0020, SapurV1A.2087s0030, SapurV1A.2123s0020,
SapurV1A.2140s0010, SapurV1A.2147s0030, SapurV1A.2171s0010, SapurV1A.2173s0020, SapurV1A.2188s0030, SapurV1A.2192s0010, SapurV1A.2194s0030, SapurV1A.2197s0040, SapurV1A.2200s0010, SapurV1A.2209s0020, SapurV1A.2217s0030, SapurV1A.2224s0010, SapurV1A.2228s0010, SapurV1A.2228s0030, SapurV1A.2234s0040, SapurV1A.2242s0030, SapurV1A.2250s0010, SapurV1A.2250s0040, SapurV1A.2256s0040, SapurV1A.2260s0010, SapurV1A.2290s0040, SapurV1A.2292s0050, SapurV1A.2296s0030, SapurV1A.2345s0030, SapurV1A.2349s0010,
SapurV1A.2349s0050, SapurV1A.2352s0010, SapurV1A.2354s0060, SapurV1A.2363s0010, SapurV1A.2368s0010, SapurV1A.2376s0020, SapurV1A.2389s0050, SapurV1A.2392s0010, SapurV1A.2403s0020, SapurV1A.2404s0010, SapurV1A.2429s0020, SapurV1A.2449s0010, SapurV1A.2456s0010, SapurV1A.2466s0010, SapurV1A.2486s0010, SapurV1A.2486s0020, SapurV1A.2509s0030, SapurV1A.2529s0020, SapurV1A.2556s0030, SapurV1A.2567s0040, SapurV1A.2571s0010, SapurV1A.2595s0030, SapurV1A.2599s0010, SapurV1A.2609s0010, SapurV1A.2614s0010,
SapurV1A.2618s0010, SapurV1A.2638s0010, SapurV1A.2700s0010, SapurV1A.2746s0010, SapurV1A.2771s0030, SapurV1A.2777s0040, SapurV1A.2778s0010, SapurV1A.2783s0010, SapurV1A.2789s0020, SapurV1A.2796s0010, SapurV1A.2797s0020, SapurV1A.2797s0030, SapurV1A.2815s0010, SapurV1A.2834s0030, SapurV1A.2835s0010, SapurV1A.2844s0010, SapurV1A.2865s0010, SapurV1A.2868s0010, SapurV1A.2925s0010, SapurV1A.2939s0010, SapurV1A.2939s0040, SapurV1A.2957s0010, SapurV1A.3003s0010, SapurV1A.3007s0010, SapurV1A.3034s0020,
SapurV1A.3037s0030, SapurV1A.3038s0010, SapurV1A.3049s0020, SapurV1A.3056s0010, SapurV1A.3063s0010, SapurV1A.3088s0030, SapurV1A.3089s0030, SapurV1A.3134s0010, SapurV1A.3151s0010, SapurV1A.3175s0020, SapurV1A.3191s0010, SapurV1A.3204s0010, SapurV1A.3204s0020, SapurV1A.3207s0020, SapurV1A.3228s0060, SapurV1A.3236s0010, SapurV1A.3238s0020, SapurV1A.3275s0010, SapurV1A.3280s0020, SapurV1A.3314s0020, SapurV1A.3316s0010, SapurV1A.3326s0010, SapurV1A.3352s0020, SapurV1A.3358s0020, SapurV1A.3376s0010,
SapurV1A.3386s0020, SapurV1A.3398s0010, SapurV1A.3401s0010, SapurV1A.3406s0030, SapurV1A.3449s0040, SapurV1A.3462s0010, SapurV1A.3488s0020, SapurV1A.3490s0010, SapurV1A.3563s0010, SapurV1A.3571s0020, SapurV1A.3602s0010, SapurV1A.3604s0010, SapurV1A.3614s0010, SapurV1A.3632s0010, SapurV1A.3662s0010, SapurV1A.3676s0010, SapurV1A.3677s0010, SapurV1A.3693s0010, SapurV1A.3789s0010, SapurV1A.3797s0020, SapurV1A.3835s0010, SapurV1A.3847s0010, SapurV1A.3879s0010, SapurV1A.3881s0020, SapurV1A.3914s0020,
SapurV1A.3951s0020, SapurV1A.3952s0010, SapurV1A.3977s0030, SapurV1A.4006s0010, SapurV1A.4008s0010, SapurV1A.4018s0010, SapurV1A.4018s0020, SapurV1A.4051s0010, SapurV1A.4061s0010, SapurV1A.4247s0010, SapurV1A.4259s0020, SapurV1A.4270s0010, SapurV1A.4290s0010, SapurV1A.4311s0030, SapurV1A.4388s0010, SapurV1A.4388s0020, SapurV1A.4401s0010, SapurV1A.4427s0010, SapurV1A.4488s0010, SapurV1A.4555s0020, SapurV1A.4586s0020, SapurV1A.4675s0010, SapurV1A.4711s0010, SapurV1A.4810s0010, SapurV1A.4828s0010,
SapurV1A.4896s0020, SapurV1A.4906s0010, SapurV1A.4907s0010, SapurV1A.4930s0010, SapurV1A.4931s0010, SapurV1A.4947s0010, SapurV1A.4970s0010, SapurV1A.4977s0010, SapurV1A.5012s0010, SapurV1A.5157s0010, SapurV1A.5167s0010, SapurV1A.5173s0010, SapurV1A.5191s0010, SapurV1A.5199s0010, SapurV1A.5261s0010, SapurV1A.5267s0010, SapurV1A.5475s0010, SapurV1A.5509s0010, SapurV1A.5603s0010, SapurV1A.5671s0010, SapurV1A.5743s0010, SapurV1A.5766s0010, SapurV1A.5801s0010, SapurV1A.5905s0010, SapurV1A.5927s0010,
SapurV1A.6111s0010, SapurV1A.6112s0010, SapurV1A.6147s0010, SapurV1A.6165s0010, SapurV1A.6406s0010, SapurV1A.6433s0010, SapurV1A.6601s0010, SapurV1A.6627s0010, SapurV1A.6677s0010, SapurV1A.6679s0010, SapurV1A.6771s0010, SapurV1A.6877s0010, SapurV1A.6910s0010, SapurV1A.6911s0010, SapurV1A.7042s0010, SapurV1A.7156s0010, SapurV1A.7286s0010, SapurV1A.7296s0010, SapurV1A.8203s0010
